Cytosolic glycolysis

Organism: Phaseolus vulgaris
Source: Plant Reactome R-PVU-1119570; GO: glycolytic process (GO:0006096)

Inferred computationally, by protein orthology, from the curated rice pathway; names of forms and residue numbers follow that pathway's proteins.

Parent pathway: Carbohydrate metabolism

Steps, following the curated links (steps without a link are placed after those that make their inputs):

Reaction 1: Fructose 1,6-bisphosphate <=> dihydroxyacetone phosphate + glyceraldehyde 3-phosphate [cytosol]
Equation: F1,6PP -> DHAP + GA3P
Compartment: cytosol
Catalyst: fructose-bisphosphate aldolase, fructose-bisphosphate aldolase activity (EC 4.1.2.13)
Where:
  F1,6PP = beta-D-fructofuranose 1,6-bisphosphate(4-)
  DHAP = glycerone phosphate(2-)
  GA3P = D-glyceraldehyde 3-phosphate(2-)
  fructose-bisphosphate aldolase = any of Homologues of fructose-bisphospate aldolase (LOC_OS01G67860.1)
  Homologues of fructose-bisphospate aldolase (LOC_OS01G67860.1) = any of LOC137827126, LOC137830285
Followed by: step 2
Leads on, in another pathway, to: Fructose-bisphosphatase (in Calvin cycle); D-glyceraldehyde 3-phosphate <=> dihydroxyacetone phosphate (in Calvin cycle)

Reaction 2: D-glyceraldehyde 3-phosphate + NAD+ + orthophosphate <=> 1,3-bisphospho-D-glycerate + NADH + H+ [cytosol]
Equation: GA3P + NAD+ + Pi -> 1,3BPG + NADH + H+
Compartment: cytosol
Catalyst: Homologues of glyceraldehyde-3-phosphate dehydrogenase (LOC_OS08G03290.1), glyceraldehyde-3-phosphate dehydrogenase (NAD+) (phosphorylating) activity (EC 1.2.1.12)
Where:
  1,3BPG = 3-phosphonato-D-glyceroyl phosphate(4-)
  Homologues of glyceraldehyde-3-phosphate dehydrogenase (LOC_OS08G03290.1) = any of PHAVU_009G1684000g, PHAVU_009G1685000g, LOC137836414, LOC137815224, PHAVU_009G1685001g, LOC137836415, PHAVU_009G1684001g
Followed by: step 3
Leads on, in another pathway, to: 1,3-bisphospho-D-glycerate + ADP <=> 3-phosphoglycerate + ATP (in Calvin cycle); Fructose 1,6-bisphosphate <=> dihydroxyacetone phosphate + glyceraldehyde 3-phosphate (in Calvin cycle)

Reaction 3: 1,3-bisphospho-D-glycerate + ADP <=> 3-phosphoglycerate + ATP [cytosol]
Equation: 1,3BPG + ADP -> 3PG + ATP
Compartment: cytosol
Catalyst: phosphoglycerate kinase, phosphoglycerate kinase activity (EC 2.7.2.3)
Where:
  3PG = 3-phosphonato-D-glycerate(3-)
  phosphoglycerate kinase = any of LOC137834994
Leads on, in another pathway, to: Glyceraldehyde-3-phosphate dehydrogenase (NAD(P)) (phosphorylating) (in Calvin cycle)

Reaction 4: alpha-D-glucose 6-phosphate <=> fructose-6-phosphate [cytosol]
Equation: G6P -> Fru(6)P
Compartment: cytosol
Catalyst: glucose 6-phosphate isomerases, glucose-6-phosphate isomerase activity (EC 5.3.1.9)
Where:
  G6P = alpha-D-glucose 6-phosphate(2-)
  Fru(6)P = beta-D-fructofuranose 6-phosphate(2-)
  glucose 6-phosphate isomerases = any of Homologues of glucose-6-phosphate isomerase A, LOC137823582
  Homologues of glucose-6-phosphate isomerase A = any of LOC137820685, LOC137836848
Follows, from another pathway: Phosphoglucomutase (in Starch biosynthesis)

Members (13): LOC137815224, LOC137820685, LOC137823582, LOC137827126, LOC137830285, LOC137834994, LOC137836414, LOC137836415, LOC137836848, PHAVU_009G1684000g, PHAVU_009G1684001g, PHAVU_009G1685000g, PHAVU_009G1685001g